Organism: Asparagus officinalis
Source: MapMan bin assignment (PLAZA 5.0)

Glutamine synthetase activities (4):
evm.TU.AsparagusV1_01.987.V1.1, evm.TU.AsparagusV1_06.1529.V1.1, evm.TU.AsparagusV1_07.876.V1.1, evm.TU.AsparagusV1_08.2858.V1.1

Glutamate synthase activities (2):
evm.TU.AsparagusV1_05.2833.V1.1, evm.TU.AsparagusV1_07.1677.V1.1

MapMan bin: Nutrient uptake > nitrogen assimilation > ammonium assimilation
Identifier: 25.1.4
Parent bin: Nutrient uptake > nitrogen assimilation
Child terms with annotated genes: Nutrient uptake > nitrogen assimilation > ammonium assimilation > glutamine synthetase activities (4); Nutrient uptake > nitrogen assimilation > ammonium assimilation > glutamate synthase activities (2)
